A KEGG organism pathway
Organism: Rhodopirellula sp. P2 (Prokaryotes > Bacteria > Planctomycetota > Rhodopirellula)
The steps and any description are KEGG's general ones. This genome's genes are matched to them by orthology.
Only part of this genome's gene assignments is listed here.

[Reactions]
  di-trans,poly-cis-Undecaprenyl diphosphate => di-trans,poly-cis-Undecaprenyl phosphate. di-trans,poly-cis-Undecaprenyl diphosphate + H2O <=> di-trans,poly-cis-Undecaprenyl phosphate + Orthophosphate (R05627, EC 3.6.1.27). Catalysed by undecaprenyl-diphosphatase: PSR62_08700.
  UDP-N-acetyl-D-glucosamine + di-trans,poly-cis-Undecaprenyl phosphate => N-Acetyl-alpha-D-glucosaminyl-diphospho-ditrans,octacis-undecaprenol. UDP-N-acetyl-D-glucosamine + di-trans,poly-cis-Undecaprenyl phosphate <=> N-Acetyl-alpha-D-glucosaminyl-diphospho-ditrans,octacis-undecaprenol + UMP (R12859, EC 2.7.8.33). Catalysed by UDP-GlcNAc:undecaprenyl-phosphate/decaprenyl-phosphate GlcNAc-1-phosphate transferase: PSR62_09765, PSR62_10670.
  N-Acetyl-alpha-D-glucosaminyl-diphospho-ditrans,octacis-undecaprenol + UDP-N-acetyl-D-mannosamine => N-Acetyl-beta-D-mannosaminyl-(1->4)-N-acetyl-alpha-D-glucosaminyl-diphospho-ditrans,octacis-undecaprenol. UDP-N-acetyl-D-mannosamine + N-Acetyl-alpha-D-glucosaminyl-diphospho-ditrans,octacis-undecaprenol <=> N-Acetyl-beta-D-mannosaminyl-(1->4)-N-acetyl-alpha-D-glucosaminyl-diphospho-ditrans,octacis-undecaprenol + UDP (R06129, EC 2.4.1.187). Catalysed by N-acetylglucosaminyldiphosphoundecaprenol N-acetyl-beta-D-mannosaminyltransferase: PSR62_23900.

The pathway described above: Teichoic acid biosynthesis - Rhodopirellula sp. P2
KEGG pathway rhoi00552
Class: Metabolism > Glycan biosynthesis and metabolism
